One subsystem of EMBL GEMs Desulfovibrio inopinatus DSM 10711, a genome-scale metabolic model of Desulfovibrio inopinatus DSM 10711: 10 reactions and 9 genes.
The model file names no subsystems; reactions are grouped by the subsystem or pathway that their identifiers have in BiGG, VMH, KEGG or MetaCyc, so a group may be only a fragment of its pathway.

- 2-Amino-4-hydroxy-6-(erythro-1,2,3-trihydroxypropyl)dihydropteridine triphosphate + 3 H2O => Dihydroneopterin + 2 H+ + 3 Phosphate in the cytosol. Alkaline phosphatase  Dihydroneopterin (EC 3.1.3.1), encoded by WP_027183031.1.
- Glycolaldehyde + H2O + NAD+ => Glycolate + 2 H+ + NADH in the cytosol. Glycolaldehyde dehydrogenase (EC 1.2.1.21), no gene assigned.
- ATP + 2 Amino 4 hydroxy 6 hydroxymethyl 7 8 dihydropteridine => AMP + H+ + 2 Amino 4 hydroxy 6 hydroxymethyl 7 8 dihydropteridine diphosphate in the cytosol. 2-amino-4-hydroxy-6-hydroxymethyldihydropteridine diphosphokinase, encoded by WP_084448743.1.
- 4-Aminobenzoate + 2 Amino 4 hydroxy 6 hydroxymethyl 7 8 dihydropteridine diphosphate => Dihydropteroate + Diphosphate in the cytosol. Dihydropteroate synthase (EC 2.5.1.15), encoded by WP_027185005.1 or WP_084448743.1.
- 5,10-Methylenetetrahydrofolate + NADP+ <=> 5,10-Methenyltetrahydrofolate + NADPH in the cytosol. Methylenetetrahydrofolate dehydrogenase (NADP) (EC 1.5.1.5), encoded by WP_027185937.1.
- H2O + 5,10-Methenyltetrahydrofolate <=> 10-Formyltetrahydrofolate + H+ in the cytosol. Methenyltetrahydrofolate cyclohydrolase (EC 3.5.4.9), encoded by WP_027185937.1.
- 10-Formyltetrahydrofolate + H2O => Formate + H+ + 5,6,7,8-Tetrahydrofolate in the cytosol. Formyltetrahydrofolate deformylase (EC 3.5.1.10), encoded by WP_027184154.1.
- H2O + 5,10-Methenyltetrahydrofolate => 5-Formyltetrahydrofolate + H+ in the cytosol. Tetrahydrofolate aminomethyltransferase (EC 2.1.2.10), encoded by WP_027184111.1.
- 5-Formyltetrahydrofolate + ATP => ADP + 5,10-Methenyltetrahydrofolate + Phosphate in the cytosol. 5 formethyltetrahydrofolate cyclo ligase (EC 6.3.3.2), encoded by WP_084448737.1.
- 2 H+ + 5,10-Methylenetetrahydrofolate + NADPH => 5-Methyltetrahydrofolate + NADP+ in the cytosol. 5 10 methylenetetrahydrofolatereductase  NADPH (EC 1.5.1.20), encoded by WP_027183321.1 or WP_027184506.1.

Genes: WP_027183031.1, WP_027185005.1, WP_084448743.1, WP_084448737.1, WP_027184154.1, WP_027185937.1, WP_027183321.1, WP_027184506.1, WP_027184111.1

Subsystem: Folate Metabolism